One subsystem of Path2Models BMID000000141736, a genome-scale metabolic model of Sclerotinia sclerotiorum (strain ATCC 18683 / 1980 / Ss-1): 3 reactions and 2 genes.
The model assigns no subsystems; reactions are grouped by the KEGG pathway of their KEGG reaction, so a group may be only a fragment of its pathway. Arrows are two-way because the pipeline did not curate directions.

1. farnesyl-diphosphate:farnesyl-diphosphate farnesyltransferase, EC 2.5.1.-, 2.5.1.103, 2.5.1.21, 2.5.1.96
   2 Farnesyl diphosphate ⇌ diphosphate(3-) + presqualene diphosphate  (intracellular)
   Genes: SS1G_02527

2. presqualene-diphosphate diphosphate-lyase (reducing, squalene-forming), EC 1.3.1.-, 1.3.1.96, 2.5.1.21
   H(+) + presqualene diphosphate + NADPH ⇌ diphosphate(3-) + squalene + NADP(+)  (intracellular)
   Genes: SS1G_02527

3. squalene,NADPH:oxygen oxidoreductase (2,3-epoxidizing), EC 1.14.13.132, 1.14.99.7
   H(+) + squalene + dioxygen + NADPH ⇌ (S)-2,3-epoxysqualene + H2O + NADP(+)  (intracellular)
   Genes: SS1G_13084

Genes: SS1G_02527, SS1G_13084

Subsystem: Sesquiterpenoid and triterpenoid biosynthesis